Organism: Falsihalocynthiibacter arcticus. Proteins placed by automatic annotation (unreviewed entries).

Sub-pathway: L-homocysteine from S-adenosyl-L-homocysteine
Step 1 of 1: adenosylhomocysteinase (EC 3.13.2.1). Genes: ahcY (RC74_05720, A0A126UXR7)
  S-adenosyl-L-homocysteine + H2O = L-homocysteine + adenosine [RHEA:21708]

Pathway: L-homocysteine biosynthesis (amino-acid biosynthesis) in Falsihalocynthiibacter arcticus.
